Gluconeogenesis in Callorhinus ursinus

Class: Carbohydrate biosynthesis. Proteins placed by automatic annotation (unreviewed entries).

Member: phosphoenolpyruvate carboxykinase (GTP) (EC 4.1.1.32). Genes: PCK1 (A0A3Q7MPU5), PCK2 (A0A3Q7QD94)
  oxaloacetate + GTP = phosphoenolpyruvate + GDP + CO2 [RHEA:10388]
  L-seryl-[protein] + GTP = O-phospho-L-seryl-[protein] + GDP + H(+) [RHEA:64020]
Member: fructose-bisphosphatase (EC 3.1.3.11). Genes: FBP1 (A0A3Q7MKF9), FBP2 (A0A3Q7MKG9)
  beta-D-fructose 1,6-bisphosphate + H2O = beta-D-fructose 6-phosphate + phosphate [RHEA:11064]
Member: glucose-6-phosphatase (EC 3.1.3.9). Genes: G6PC2 (A0A3Q7MJZ3), G6PC1 (A0A3Q7N7L8)
  D-glucose 6-phosphate + H2O = D-glucose + phosphate [RHEA:16689]
Member: triose-phosphate isomerase (EC 5.3.1.1); methylglyoxal synthase (EC 4.2.3.3). Genes: TPI1 (A0A3Q7NWS6)
  D-glyceraldehyde 3-phosphate = dihydroxyacetone phosphate [RHEA:18585]
  dihydroxyacetone phosphate = methylglyoxal + phosphate [RHEA:17937]
Member: pyruvate carboxylase (EC 6.4.1.1). Genes: PC (A0A3Q7PKJ4)
  hydrogencarbonate + pyruvate + ATP = oxaloacetate + ADP + phosphate + H(+) [RHEA:20844]
Other members. Genes: PCK2 (A0A3Q7P712), G6PC3 (A0A3Q7PNU7)
